Organism: Trifolium pratense
Source: MapMan bin assignment (PLAZA 5.0)

Genes assigned to this bin (1):
- TPR.G21455

MapMan bin: Amino acid metabolism > biosynthesis > aspartate family > aspartate-derived amino acids > lysine > diaminopimelate epimerase
Identifier: 4.1.2.2.3.4
Parent bin: Amino acid metabolism > biosynthesis > aspartate family > aspartate-derived amino acids > lysine
